Pathway: Fatty acid biosynthesis - Kiritimatiella glycovorans
KEGG pathway vbl00061
Organism: Kiritimatiella glycovorans (Prokaryotes > Bacteria > Kiritimatiellota > Kiritimatiella)
Projected from a reference pathway through KEGG orthologs, so not all of it need apply to this organism.
Class: Metabolism > Lipid metabolism

## Fatty acid biosynthesis, elongation (module M00083, complete in this genome)
Step 1: Acetyl-[acyl-carrier protein] + Malonyl-[acyl-carrier protein] => Acetoacetyl-[acp]. Acetyl-[acyl-carrier protein] + Malonyl-[acyl-carrier protein] <=> Acetoacetyl-[acp] + CO2 + Acyl-carrier protein (R04355, EC 2.3.1.179). Catalysed by 3-oxoacyl-[acyl-carrier-protein] synthase II: fabF_1 (L21SP4_00240).
Step 2: Acetoacetyl-[acp] <=> (3R)-3-Hydroxybutanoyl-[acyl-carrier protein]. (3R)-3-Hydroxybutanoyl-[acyl-carrier protein] + NADP+ <=> Acetoacetyl-[acp] + NADPH + H+ (R04533, EC 1.1.1.100). Catalysed by 3-oxoacyl-[acyl-carrier protein] reductase: fabG_1 (L21SP4_00238).
Step 3: (3R)-3-Hydroxybutanoyl-[acyl-carrier protein] <=> But-2-enoyl-[acyl-carrier protein]. (3R)-3-Hydroxybutanoyl-[acyl-carrier protein] <=> But-2-enoyl-[acyl-carrier protein] + H2O (R04428, EC 4.2.1.59). Catalysed by 3-hydroxyacyl-[acyl-carrier-protein] dehydratase: fabZ (L21SP4_00889).
Step 4: But-2-enoyl-[acyl-carrier protein] <=> Butyryl-[acp]. Butyryl-[acp] + NAD+ <=> But-2-enoyl-[acyl-carrier protein] + NADH + H+ (R04429, EC 1.3.1.9). Catalysed by enoyl-[acyl-carrier protein] reductase I: fabI (L21SP4_00598). Alternatively: Butyryl-[acp] + NADP+ <=> But-2-enoyl-[acyl-carrier protein] + NADPH + H+ (R04430, EC 1.3.1.10). Catalysed by enoyl-[acyl-carrier protein] reductase I: fabI.
Step 5: Butyryl-[acp] + Malonyl-[acyl-carrier protein] => 3-Oxohexanoyl-[acp]. Butyryl-[acp] + Malonyl-[acyl-carrier protein] <=> 3-Oxohexanoyl-[acp] + CO2 + Acyl-carrier protein (R04952, EC 2.3.1.179). Catalysed by 3-oxoacyl-[acyl-carrier-protein] synthase II: fabF_1.
Step 6: 3-Oxohexanoyl-[acp] <=> (3R)-3-Hydroxyhexanoyl-[acyl-carrier protein]. (3R)-3-Hydroxyhexanoyl-[acyl-carrier protein] + NADP+ <=> 3-Oxohexanoyl-[acp] + NADPH + H+ (R04953, EC 1.1.1.100). Catalysed by 3-oxoacyl-[acyl-carrier protein] reductase: fabG_1.
Step 7: (3R)-3-Hydroxyhexanoyl-[acyl-carrier protein] <=> trans-Hex-2-enoyl-[acp]. (3R)-3-Hydroxyhexanoyl-[acyl-carrier protein] <=> trans-Hex-2-enoyl-[acp] + H2O (R04954, EC 4.2.1.59). Catalysed by 3-hydroxyacyl-[acyl-carrier-protein] dehydratase: fabZ.
Step 8: trans-Hex-2-enoyl-[acp] <=> Hexanoyl-[acp]. Hexanoyl-[acp] + NAD+ <=> trans-Hex-2-enoyl-[acp] + NADH + H+ (R04955, EC 1.3.1.9). Catalysed by enoyl-[acyl-carrier protein] reductase I: fabI. Alternatively: Hexanoyl-[acp] + NADP+ <=> trans-Hex-2-enoyl-[acp] + NADPH + H+ (R04956, EC 1.3.1.10). Catalysed by enoyl-[acyl-carrier protein] reductase I: fabI.
Step 9: Hexanoyl-[acp] + Malonyl-[acyl-carrier protein] => 3-Oxooctanoyl-[acp]. Hexanoyl-[acp] + Malonyl-[acyl-carrier protein] <=> 3-Oxooctanoyl-[acp] + CO2 + Acyl-carrier protein (R04957, EC 2.3.1.179). Catalysed by 3-oxoacyl-[acyl-carrier-protein] synthase II: fabF_1.
Step 10: 3-Oxooctanoyl-[acp] <=> (3R)-3-Hydroxyoctanoyl-[acyl-carrier protein]. (3R)-3-Hydroxyoctanoyl-[acyl-carrier protein] + NADP+ <=> 3-Oxooctanoyl-[acp] + NADPH + H+ (R04536, EC 1.1.1.100). Catalysed by 3-oxoacyl-[acyl-carrier protein] reductase: fabG_1.
Step 11: (3R)-3-Hydroxyoctanoyl-[acyl-carrier protein] <=> trans-Oct-2-enoyl-[acp]. (3R)-3-Hydroxyoctanoyl-[acyl-carrier protein] <=> trans-Oct-2-enoyl-[acp] + H2O (R04537, EC 4.2.1.59). Catalysed by 3-hydroxyacyl-[acyl-carrier-protein] dehydratase: fabZ.
Step 12: trans-Oct-2-enoyl-[acp] <=> Octanoyl-[acp]. Octanoyl-[acp] + NAD+ <=> trans-Oct-2-enoyl-[acp] + NADH + H+ (R04958, EC 1.3.1.9). Catalysed by enoyl-[acyl-carrier protein] reductase I: fabI. Alternatively: Octanoyl-[acp] + NADP+ <=> trans-Oct-2-enoyl-[acp] + NADPH + H+ (R04959, EC 1.3.1.10). Catalysed by enoyl-[acyl-carrier protein] reductase I: fabI.
Step 13: Octanoyl-[acp] + Malonyl-[acyl-carrier protein] => 3-Oxodecanoyl-[acp]. Octanoyl-[acp] + Malonyl-[acyl-carrier protein] <=> 3-Oxodecanoyl-[acp] + CO2 + Acyl-carrier protein (R04960, EC 2.3.1.179). Catalysed by 3-oxoacyl-[acyl-carrier-protein] synthase II: fabF_1.
Step 14: 3-Oxodecanoyl-[acp] <=> (3R)-3-Hydroxydecanoyl-[acyl-carrier protein]. (3R)-3-Hydroxydecanoyl-[acyl-carrier protein] + NADP+ <=> 3-Oxodecanoyl-[acp] + NADPH (R04534, EC 1.1.1.100). Catalysed by 3-oxoacyl-[acyl-carrier protein] reductase: fabG_1.
Step 15: (3R)-3-Hydroxydecanoyl-[acyl-carrier protein] <=> trans-Dec-2-enoyl-[acp]. (3R)-3-Hydroxydecanoyl-[acyl-carrier protein] <=> trans-Dec-2-enoyl-[acp] + H2O (R04535, EC 4.2.1.59). Catalysed by 3-hydroxyacyl-[acyl-carrier-protein] dehydratase: fabZ.
Step 16: trans-Dec-2-enoyl-[acp] <=> Decanoyl-[acp]. Decanoyl-[acp] + NAD+ <=> trans-Dec-2-enoyl-[acp] + NADH + H+ (R04961, EC 1.3.1.9). Catalysed by enoyl-[acyl-carrier protein] reductase I: fabI. Alternatively: Decanoyl-[acp] + NADP+ <=> trans-Dec-2-enoyl-[acp] + NADPH + H+ (R04962, EC 1.3.1.10). Catalysed by enoyl-[acyl-carrier protein] reductase I: fabI.
Step 17: Decanoyl-[acp] + Malonyl-[acyl-carrier protein] => 3-Oxododecanoyl-[acp]. Decanoyl-[acp] + Malonyl-[acyl-carrier protein] <=> 3-Oxododecanoyl-[acp] + CO2 + Acyl-carrier protein (R04963, EC 2.3.1.179). Catalysed by 3-oxoacyl-[acyl-carrier-protein] synthase II: fabF_1.
Step 18: 3-Oxododecanoyl-[acp] <=> (3R)-3-Hydroxydodecanoyl-[acyl-carrier protein]. (3R)-3-Hydroxydodecanoyl-[acyl-carrier protein] + NADP+ <=> 3-Oxododecanoyl-[acp] + NADPH + H+ (R04964, EC 1.1.1.100). Catalysed by 3-oxoacyl-[acyl-carrier protein] reductase: fabG_1.
Step 19: (3R)-3-Hydroxydodecanoyl-[acyl-carrier protein] <=> trans-Dodec-2-enoyl-[acp]. (3R)-3-Hydroxydodecanoyl-[acyl-carrier protein] <=> trans-Dodec-2-enoyl-[acp] + H2O (R04965, EC 4.2.1.59). Catalysed by 3-hydroxyacyl-[acyl-carrier-protein] dehydratase: fabZ.
Step 20: trans-Dodec-2-enoyl-[acp] <=> Dodecanoyl-[acyl-carrier protein]. Dodecanoyl-[acyl-carrier protein] + NAD+ <=> trans-Dodec-2-enoyl-[acp] + NADH + H+ (R04724, EC 1.3.1.9). Catalysed by enoyl-[acyl-carrier protein] reductase I: fabI. Alternatively: Dodecanoyl-[acyl-carrier protein] + NADP+ <=> trans-Dodec-2-enoyl-[acp] + NADPH + H+ (R04725, EC 1.3.1.10). Catalysed by enoyl-[acyl-carrier protein] reductase I: fabI.
Step 21: Dodecanoyl-[acyl-carrier protein] + Malonyl-[acyl-carrier protein] => 3-Oxotetradecanoyl-[acp]. Dodecanoyl-[acyl-carrier protein] + Malonyl-[acyl-carrier protein] <=> 3-Oxotetradecanoyl-[acp] + CO2 + Acyl-carrier protein (R04726, EC 2.3.1.179). Catalysed by 3-oxoacyl-[acyl-carrier-protein] synthase II: fabF_1.
Step 22: 3-Oxotetradecanoyl-[acp] <=> (3R)-3-Hydroxytetradecanoyl-[acyl-carrier protein]. (3R)-3-Hydroxytetradecanoyl-[acyl-carrier protein] + NADP+ <=> 3-Oxotetradecanoyl-[acp] + NADPH + H+ (R04566, EC 1.1.1.100). Catalysed by 3-oxoacyl-[acyl-carrier protein] reductase: fabG_1.
Step 23: (3R)-3-Hydroxytetradecanoyl-[acyl-carrier protein] <=> trans-Tetradec-2-enoyl-[acp]. (3R)-3-Hydroxytetradecanoyl-[acyl-carrier protein] <=> trans-Tetradec-2-enoyl-[acp] + H2O (R04568, EC 4.2.1.59). Catalysed by 3-hydroxyacyl-[acyl-carrier-protein] dehydratase: fabZ.
Step 24: trans-Tetradec-2-enoyl-[acp] <=> Tetradecanoyl-[acp]. Tetradecanoyl-[acp] + NAD+ <=> trans-Tetradec-2-enoyl-[acp] + NADH + H+ (R04966, EC 1.3.1.9). Catalysed by enoyl-[acyl-carrier protein] reductase I: fabI. Alternatively: Tetradecanoyl-[acp] + NADP+ <=> trans-Tetradec-2-enoyl-[acp] + NADPH + H+ (R04967, EC 1.3.1.10). Catalysed by enoyl-[acyl-carrier protein] reductase I: fabI.
Step 25: Tetradecanoyl-[acp] + Malonyl-[acyl-carrier protein] => 3-Oxohexadecanoyl-[acp]. Tetradecanoyl-[acp] + Malonyl-[acyl-carrier protein] <=> 3-Oxohexadecanoyl-[acp] + CO2 + Acyl-carrier protein (R04968, EC 2.3.1.179). Catalysed by 3-oxoacyl-[acyl-carrier-protein] synthase II: fabF_1.
Step 26: 3-Oxohexadecanoyl-[acp] <=> (3R)-3-Hydroxypalmitoyl-[acyl-carrier protein]. (3R)-3-Hydroxypalmitoyl-[acyl-carrier protein] + NADP+ <=> 3-Oxohexadecanoyl-[acp] + NADPH + H+ (R04543, EC 1.1.1.100). Catalysed by 3-oxoacyl-[acyl-carrier protein] reductase: fabG_1.
Step 27: (3R)-3-Hydroxypalmitoyl-[acyl-carrier protein] <=> trans-Hexadec-2-enoyl-[acp]. (3R)-3-Hydroxypalmitoyl-[acyl-carrier protein] <=> trans-Hexadec-2-enoyl-[acp] + H2O (R04544, EC 4.2.1.59). Catalysed by 3-hydroxyacyl-[acyl-carrier-protein] dehydratase: fabZ.
Step 28: trans-Hexadec-2-enoyl-[acp] <=> Hexadecanoyl-[acp]. Hexadecanoyl-[acp] + NAD+ <=> trans-Hexadec-2-enoyl-[acp] + NADH + H+ (R04969, EC 1.3.1.9). Catalysed by enoyl-[acyl-carrier protein] reductase I: fabI. Alternatively: Hexadecanoyl-[acp] + NADP+ <=> trans-Hexadec-2-enoyl-[acp] + NADPH + H+ (R04970, EC 1.3.1.10). Catalysed by enoyl-[acyl-carrier protein] reductase I: fabI.

## Fatty acid biosynthesis, initiation (module M00082, complete in this genome)
Step 1: Acetyl-CoA <=> Malonyl-CoA. ATP + Acetyl-CoA + HCO3- <=> ADP + Orthophosphate + Malonyl-CoA (R00742, EC 6.4.1.2). Catalysed by acetyl-CoA carboxylase, biotin carboxylase subunit: accC (L21SP4_00816); acetyl-CoA carboxylase carboxyl transferase subunit alpha: accA (L21SP4_01026); acetyl-CoA carboxylase carboxyl transferase subunit beta: accD (L21SP4_01127); acetyl-CoA carboxylase biotin carboxyl carrier protein: accB (L21SP4_00815).
Step 2: Malonyl-CoA => Malonyl-[acyl-carrier protein]. Malonyl-CoA + Acyl-carrier protein <=> CoA + Malonyl-[acyl-carrier protein] (R01626, EC 2.3.1.39). Catalysed by [acyl-carrier-protein] S-malonyltransferase: fabD (L21SP4_00237).
Step 3: From the substrate of step 1: Acetyl-CoA => Acetyl-[acyl-carrier protein]. Reaction R01624. No gene is listed for this step.
Step 4: Acetyl-[acyl-carrier protein] + Malonyl-[acyl-carrier protein] => Acetoacetyl-[acp]. Reaction R04355 (fabF_1), as in step 1 of module M00083.
Alternative to steps 3-4: Acetyl-CoA + Malonyl-[acyl-carrier protein] => Acetoacetyl-[acp]. Acetyl-CoA + Malonyl-[acyl-carrier protein] <=> Acetoacetyl-[acp] + CoA + CO2 (R10707, EC 2.3.1.180). Catalysed by 3-oxoacyl-[acyl-carrier-protein] synthase III: fabH_1 (L21SP4_00236).

## Further reactions
Hexadecanoic acid => Palmitoyl-CoA. ATP + Hexadecanoic acid + CoA <=> AMP + Palmitoyl-CoA + Diphosphate (R01280, EC 6.2.1.3). Catalysed by long-chain-fatty-acid---CoA ligase: lcfB (L21SP4_00129).
Acyl-[acyl-carrier protein] + Malonyl-[acyl-carrier protein] => 3-Oxoacyl-[acyl-carrier protein]. Acyl-[acyl-carrier protein] + Malonyl-[acyl-carrier protein] <=> 3-Oxoacyl-[acyl-carrier protein] + CO2 + Acyl-carrier protein (R02768, EC 2.3.1.179). Catalysed by 3-oxoacyl-[acyl-carrier-protein] synthase II: fabF_1.
3-Oxoacyl-[acyl-carrier protein] <=> (3R)-3-Hydroxyacyl-[acyl-carrier protein]. (3R)-3-Hydroxyacyl-[acyl-carrier protein] + NADP+ <=> 3-Oxoacyl-[acyl-carrier protein] + NADPH + H+ (R02767, EC 1.1.1.100). Catalysed by 3-oxoacyl-[acyl-carrier protein] reductase: fabG_1.
(3R)-3-Hydroxyacyl-[acyl-carrier protein] <=> trans-2,3-Dehydroacyl-[acyl-carrier protein]. (3R)-3-Hydroxyacyl-[acyl-carrier protein] <=> trans-2,3-Dehydroacyl-[acyl-carrier protein] + H2O (R10208, EC 4.2.1.59). Catalysed by 3-hydroxyacyl-[acyl-carrier-protein] dehydratase: fabZ.
trans-2,3-Dehydroacyl-[acyl-carrier protein] <=> Acyl-[acyl-carrier protein]. Acyl-[acyl-carrier protein] + NAD+ <=> trans-2,3-Dehydroacyl-[acyl-carrier protein] + NADH + H+ (R01403, EC 1.3.1.9). Catalysed by enoyl-[acyl-carrier protein] reductase I: fabI.
trans-2,3-Dehydroacyl-[acyl-carrier protein] <=> Acyl-[acyl-carrier protein]. Acyl-[acyl-carrier protein] + NADP+ <=> trans-2,3-Dehydroacyl-[acyl-carrier protein] + NADPH + H+ (R01404, EC 1.3.1.10). Catalysed by enoyl-[acyl-carrier protein] reductase I: fabI.
Hexadecanoyl-[acp] + Malonyl-[acyl-carrier protein] => 3-Oxostearoyl-[acp]. Hexadecanoyl-[acp] + Malonyl-[acyl-carrier protein] <=> 3-Oxostearoyl-[acp] + Acyl-carrier protein + CO2 (R07762, EC 2.3.1.179). Catalysed by 3-oxoacyl-[acyl-carrier-protein] synthase II: fabF_1.
3-Oxostearoyl-[acp] <=> (3R)-3-Hydroxyoctadecanoyl-[acyl-carrier protein]. 3-Oxostearoyl-[acp] + NADPH + H+ <=> (3R)-3-Hydroxyoctadecanoyl-[acyl-carrier protein] + NADP+ (R07763, EC 1.1.1.100). Catalysed by 3-oxoacyl-[acyl-carrier protein] reductase: fabG_1.
(3R)-3-Hydroxyoctadecanoyl-[acyl-carrier protein] <=> (2E)-Octadecenoyl-[acp]. (3R)-3-Hydroxyoctadecanoyl-[acyl-carrier protein] <=> (2E)-Octadecenoyl-[acp] + H2O (R07764, EC 2.3.1.-, 4.2.1.-). Catalysed by 3-hydroxyacyl-[acyl-carrier-protein] dehydratase: fabZ.
(2E)-Octadecenoyl-[acp] <=> Octadecanoyl-[acyl-carrier protein]. (2E)-Octadecenoyl-[acp] + NADH + H+ <=> Octadecanoyl-[acyl-carrier protein] + NAD+ (R07765, EC 1.3.1.9). Catalysed by enoyl-[acyl-carrier protein] reductase I: fabI.
Long-chain fatty acid => Long-chain acyl-CoA. ATP + Long-chain fatty acid + CoA <=> AMP + Diphosphate + Long-chain acyl-CoA (R00390, EC 6.2.1.3). Catalysed by long-chain-fatty-acid---CoA ligase: lcfB.

## Other genes on the map
acpP (L21SP4_00239): Acyl carrier protein [K02078]

## Modules complete in this genome
beta-Oxidation, acyl-CoA synthesis (M00086)
Fatty acid biosynthesis, initiation (M00082)
Fatty acid biosynthesis, elongation (M00083)
